Target: Zfp14
Organism: Rattus norvegicus (translated from human by orthology)
Evidence: text mining, prediction, high-throughput screens or automatic expansion of pathway diagrams; not curated as such by hand
Identifier: F7FIE6

Text-mined or predicted regulation:
1. Transcription factors without a cited paper, each regulates transcription of Zfp14: A0A8I5ZMQ8, Egr1, Ets1, Fos, Hnf4a, Tfap2c [PAZAR, DoRothEA confidence D]